CTP biosynthesis via de novo pathway in Geodermatophilus dictyosporus

Class: Pyrimidine metabolism. Proteins placed by automatic annotation (unreviewed entries).

Sub-pathway: UDP from UMP (UMPK route)
Step 1 of 1: UMP kinase (EC 2.7.4.22). Genes: pyrH (SAMN05660464_1297, A0A1I5KMW8)
  UMP + ATP = UDP + ADP [RHEA:24400]

Sub-pathway: CTP from UDP
Step 2 of 2: CTP synthase (glutamine hydrolyzing) (EC 6.3.4.2). Genes: pyrG (SAMN05660464_1233, A0A1I5K486)
  UTP + L-glutamine + ATP + H2O = CTP + L-glutamate + ADP + phosphate + 2 H(+) [RHEA:26426]
  L-glutamine + H2O = L-glutamate + NH4(+) [RHEA:15889]
  UTP + NH4(+) + ATP = CTP + ADP + phosphate + 2 H(+) [RHEA:16597]
